One subsystem of EMBL GEMs Aneurinibacillus tyrosinisolvens LL 002, a genome-scale metabolic model of Aneurinibacillus tyrosinisolvens LL 002: 9 reactions and 6 genes.
The model file names no subsystems; reactions are grouped by the subsystem or pathway that their identifiers have in BiGG, VMH, KEGG or MetaCyc, so a group may be only a fragment of its pathway.

1. Murein D,D-carboxypeptidase (murein5p3p) (periplasm), EC 3.4.16.4
   H2O + Two linked disacharide pentapeptide and tripeptide murein units (uncrosslinked, middle of chain) -> D-Alanine + Two linked disacharide tetrapeptide and tripeptide murein units (uncrosslinked, middle of chain)  (periplasm)

2. Murein polymerizing transglycosylase
   2 Undecaprenyl-diphospho-N-acetylmuramoyl-(N-acetylglucosamine)-L-ala-D-glu-meso-2,6-diaminopimeloyl-D-ala-D-ala [cytosol] -> 2 H+ [cytosol] + 2 Undecaprenyl diphosphate [cytosol] + Two linked disacharide pentapeptide murein units (uncrosslinked, middle of chain) [periplasm]
   Genes: WP_047150739.1 or WP_047151549.1 or WP_052948007.1 or (WP_047150549.1 and WP_052948007.1)

3. Murein crosslinking transpeptidase 1A:(A2pm->D-ala) (periplasm)
   Two linked disacharide pentapeptide murein units (uncrosslinked, middle of chain) -> D-Alanine + Two disacharide linked murein units, pentapeptide crosslinked tetrapeptide (A2pm->D-ala) (middle of chain)  (periplasm)
   Genes: WP_052948007.1 or WP_052948068.1 or WP_082129844.1

4. Murein D,D-carboxypeptidase (murein5px4p) (periplasm), EC 3.4.16.4
   H2O + Two disacharide linked murein units, pentapeptide crosslinked tetrapeptide (A2pm->D-ala) (middle of chain) -> D-Alanine + Two disacharide linked murein units, tetrapeptide corsslinked tetrapeptide (A2pm->D-ala) (middle of chain)  (periplasm)

5. Murein crosslinking transpeptidase 1B:(A2pm->A2pm) (periplasm)
   Two linked disacharide pentapeptide murein units (uncrosslinked, middle of chain) -> D-Alanyl-D-alanine + Two disacharide linked murein units, pentapeptide corsslinked tripeptide (A2pm->A2pm) (middle of chain)  (periplasm)
   Genes: WP_052948007.1 or WP_082129844.1

6. Murein L,D-carboxypeptidase (murein5px3p) (periplasm), EC 3.4.17.13
   H2O + Two disacharide linked murein units, pentapeptide corsslinked tripeptide (A2pm->A2pm) (middle of chain) -> D-Alanyl-D-alanine + Two disacharide linked murein units, tripeptide crosslinked tripeptide (A2pm->A2pm) (middle of chain)  (periplasm)

7. Murein polymerizing transglycosylase 2 (three linked units)
   Undecaprenyl-diphospho-N-acetylmuramoyl-(N-acetylglucosamine)-L-ala-D-glu-meso-2,6-diaminopimeloyl-D-ala-D-ala [cytosol] + Two linked disacharide pentapeptide murein units (uncrosslinked, middle of chain) [periplasm] -> H+ [cytosol] + Undecaprenyl diphosphate [cytosol] + Three linked disacharide pentapeptide murein units (uncrosslinked, middle of chain) [periplasm]
   Genes: WP_052948007.1 or (WP_047150549.1 and WP_052948007.1)

8. Murein crosslinking transpeptidase 1A:(A2pm->D-ala) (periplasm)
   Three linked disacharide pentapeptide murein units (uncrosslinked, middle of chain) -> 2 D-Alanine + Three disacharide linked murein units (pentapeptide crosslinked tetrapeptide (A2pm->D-ala) tetrapeptide corsslinked tetrapeptide (A2pm->D-ala)) (middle of chain)  (periplasm)
   Genes: WP_052948007.1 or WP_052948068.1 or WP_082129844.1

9. Murein D,D-carboxypeptidase (murein5px4px4p) (periplasm), EC 3.4.16.4
   H2O + Three disacharide linked murein units (pentapeptide crosslinked tetrapeptide (A2pm->D-ala) tetrapeptide corsslinked tetrapeptide (A2pm->D-ala)) (middle of chain) -> D-Alanine + Three disacharide linked murein units (tetrapeptide crosslinked tetrapeptide (A2pm->D-ala) & tetrapeptide corsslinked tetrapeptide (A2pm->D-ala)) (middle of chain)  (periplasm)

Subsystem: Murein Biosynthesis